MapMan bin: Nucleotide metabolism > pyrimidines > catabolism > pseudouridine catabolic pathway > pseudouridine monophosphate glycosylase (PUMY)
Species: Carpinus fangiana
Database: MapMan bin assignment (PLAZA 5.0)
Identifier: 6.2.4.7.2
Parent bin: Nucleotide metabolism > pyrimidines > catabolism > pseudouridine catabolic pathway

Genes assigned to this bin (2):
- Cfa009832
- Cfa025164
